MapMan bin: RNA processing > pre-RNA splicing > U2-type-intron-specific major spliceosome > U6-associated LSm accessory ribonucleoprotein complex > component LSm8
Species: Cucumis sativus
Database: MapMan bin assignment (MapMan store resource 536)
Identifier: 16.1.1.7.8
Parent bin: RNA processing > pre-RNA splicing > U2-type-intron-specific major spliceosome > U6-associated LSm accessory ribonucleoprotein complex

Genes assigned to this bin (1):
- csav3_1g007620
